# SCUBE2
Organism: Callithrix jacchus

Receptors in cell-cell communication lists:
- CAV1 (Caveolin-1): listed by ConnectomeDB2025; inferred from the human pair; PMID 19480626
- KDR: listed by ConnectomeDB2025; inferred from the human pair; PMID 27834687
- PTCH1: listed by ConnectomeDB2025; inferred from the human pair; PMID 19480626